Pathway: Lysine biosynthesis - Natronomonas pharaonis
KEGG pathway nph00300
Organism: Natronomonas pharaonis (Prokaryotes > Archaea > Methanobacteriota > Natronomonas)
Derived from the reference map by orthology, which does not show that the pathway is active here.
Class: Metabolism > Amino acid metabolism

Lysine biosynthesis, succinyl-DAP pathway, aspartate => lysine (module M00016, partly present)
Step 1: L-Aspartate => 4-Phospho-L-aspartate. ATP + L-Aspartate <=> ADP + 4-Phospho-L-aspartate (R00480, EC 2.7.2.4). Catalysed by aspartate kinase: lysC (NP_0550A).
Step 2: 4-Phospho-L-aspartate => L-Aspartate 4-semialdehyde. L-Aspartate 4-semialdehyde + Orthophosphate + NADP+ <=> 4-Phospho-L-aspartate + NADPH + H+ (R02291, EC 1.2.1.11). Catalysed by aspartate-semialdehyde dehydrogenase: asd (NP_1988A).
Step 3: L-Aspartate 4-semialdehyde => (2S,4S)-4-Hydroxy-2,3,4,5-tetrahydrodipicolinate. L-Aspartate 4-semialdehyde + Pyruvate <=> (2S,4S)-4-Hydroxy-2,3,4,5-tetrahydrodipicolinate + H2O (R10147, EC 4.3.3.7). Catalysed by 4-hydroxy-tetrahydrodipicolinate synthase: dapA (NP_1490A).
Step 4: (2S,4S)-4-Hydroxy-2,3,4,5-tetrahydrodipicolinate => 2,3,4,5-Tetrahydrodipicolinate. 2,3,4,5-Tetrahydrodipicolinate + NAD+ + H2O <=> (2S,4S)-4-Hydroxy-2,3,4,5-tetrahydrodipicolinate + NADH + H+ (R04198, EC 1.17.1.8). Catalysed by 4-hydroxy-tetrahydrodipicolinate reductase: dapB (NP_1492A). Alternatively: 2,3,4,5-Tetrahydrodipicolinate + NADP+ + H2O <=> (2S,4S)-4-Hydroxy-2,3,4,5-tetrahydrodipicolinate + NADPH + H+ (R04199, EC 1.17.1.8). Catalysed by 4-hydroxy-tetrahydrodipicolinate reductase: dapB.
Step 5: 2,3,4,5-Tetrahydrodipicolinate => N-Succinyl-2-L-amino-6-oxoheptanedioate. Succinyl-CoA + 2,3,4,5-Tetrahydrodipicolinate + H2O <=> CoA + N-Succinyl-2-L-amino-6-oxoheptanedioate (R04365, EC 2.3.1.117). Catalysed by 2,3,4,5-tetrahydropyridine-2,6-dicarboxylate N-succinyltransferase: dapD (NP_1494A).
Step 6: N-Succinyl-2-L-amino-6-oxoheptanedioate <=> N-Succinyl-LL-2,6-diaminoheptanedioate. Reaction R04475. No gene is listed for this step.
Step 7: N-Succinyl-LL-2,6-diaminoheptanedioate => LL-2,6-Diaminoheptanedioate. Reaction R02734. No gene is listed for this step.
Step 8: LL-2,6-Diaminoheptanedioate <=> meso-2,6-Diaminoheptanedioate. Reaction R02735. No gene is listed for this step.
Step 9: meso-2,6-Diaminoheptanedioate => L-Lysine. meso-2,6-Diaminoheptanedioate <=> L-Lysine + CO2 (R00451, EC 4.1.1.20). Catalysed by diaminopimelate decarboxylase: lysA (NP_1646A).

Lysine biosynthesis, mediated by LysW, 2-aminoadipate => lysine (module M00031, partly present)
Step 1: L-2-Aminoadipate => LysW-gamma-L-alpha-aminoadipate. Reaction R09775. No gene is listed for this step.
Step 2: LysW-gamma-L-alpha-aminoadipate => LysW-gamma-L-alpha-aminoadipyl 6-phosphate. LysW-gamma-L-alpha-aminoadipate + ATP <=> LysW-gamma-L-alpha-aminoadipyl 6-phosphate + ADP (R09776, EC 2.7.2.17). Catalysed by [amino group carrier protein]-L-2-aminoadipate/L-glutamate 6-kinase: argB (NP_5262A).
Step 3: LysW-gamma-L-alpha-aminoadipyl 6-phosphate => LysW-gamma-L-alpha-aminoadipate 6-semialdehyde. LysW-gamma-L-alpha-aminoadipyl 6-phosphate + NADPH + H+ <=> LysW-gamma-L-alpha-aminoadipate 6-semialdehyde + NADP+ + Orthophosphate (R09777, EC 1.2.1.103). Catalysed by [amino group carrier protein]-6-phospho-L-2-aminoadipate/5-phospho-L-glutamate reductase: argC (NP_5260A).
Step 4: LysW-gamma-L-alpha-aminoadipate 6-semialdehyde => LysW-gamma-L-lysine. LysW-gamma-L-alpha-aminoadipate 6-semialdehyde + L-Glutamate <=> LysW-gamma-L-lysine + 2-Oxoglutarate (R09778, EC 2.6.1.118). Catalysed by [amino-group carrier protein]-gamma-(L-lysyl/L-ornithyl)-L-glutamate aminotransferase: argD (NP_5264A).
Step 5: LysW-gamma-L-lysine => L-Lysine. LysW-gamma-L-lysine + H2O <=> L-Lysine + alpha-Aminoadipate carrier protein LysW (R09779, EC 3.5.1.130). Catalysed by [amino group carrier protein]-lysine/ornithine hydrolase: argE (NP_5266A).

Further reactions
L-Homoserine <=> L-Aspartate 4-semialdehyde. L-Homoserine + NAD+ <=> L-Aspartate 4-semialdehyde + NADH + H+ (R01773, EC 1.1.1.3). Catalysed by homoserine dehydrogenase: hom (NP_0302A).
L-Homoserine <=> L-Aspartate 4-semialdehyde. L-Homoserine + NADP+ <=> L-Aspartate 4-semialdehyde + NADPH + H+ (R01775, EC 1.1.1.3). Catalysed by homoserine dehydrogenase: hom.
